Protein export - Pseudoalteromonas carrageenovora
KEGG pathway pcar03060
Organism: Pseudoalteromonas carrageenovora (Prokaryotes > Bacteria > other Gammaproteobacteria > Pseudoalteromonas)
Projected from a reference pathway through KEGG orthologs, so not all of it need apply to this organism.
Class: Genetic Information Processing > Folding, sorting and degradation

[Genes]
PC2016_0229: preprotein translocase subunit SecY [K03076]
PC2016_2929: Protein translocase subunit SecE [K03073]
PC2016_2209: Preprotein translocase subunit SecG [K03075]
PC2016_1418: Protein translocase subunit SecD [K03072]
PC2016_2849: Protein translocase subunit SecD [K03072]
PC2016_1419: Protein-export membrane protein SecF [K03074]
PC2016_2848: preprotein translocase subunit SecF [K03074]
PC2016_2850: Preprotein translocase subunit YajC [K03210]
PC2016_3176: Membrane protein insertase YidC [K03217]
PC2016_0316: Protein translocase subunit SecA [K03070; EC 7.4.2.8]
PC2016_2805: Protein-export protein SecB [K03071]
PC2016_2289: signal recognition particle protein [K03106; EC 3.6.5.4]
PC2016_2815: Cell division transporter substrate-binding protein [K03110]
PC2016_0091: Sec-independent protein translocase protein TatA [K03116]
PC2016_0090: sec-independent protein translocase protein TatB [K03117]
PC2016_0089: sec-independent protein translocase protein TatC [K03118]
PC2016_1361: Signal peptidase I protein [K03100; EC 3.4.21.89]
PC2016_2423: Signal peptidase I [K03100; EC 3.4.21.89]
PC2016_2311: signal peptidase II [K03101; EC 3.4.23.36]
